Formaldehyde assimilation via RuMP pathway in Thermococcus camini

Class: One-carbon metabolism. Proteins placed by automatic annotation (unreviewed entries).

Sub-pathway: D-fructose 6-phosphate from D-ribulose 5-phosphate and formaldehyde
Step 1 of 2: 3-hexulose-6-phosphate synthase (EC 4.1.2.43). Genes: TIRI35C_0698 (A0A7G2D665)
  D-ribulose 5-phosphate + formaldehyde = D-arabino-hex-3-ulose 6-phosphate [RHEA:25201]
